Degradation of flavonoids - Glutamicibacter mysorens
KEGG pathway gmy00946
Organism: Glutamicibacter mysorens (Prokaryotes > Bacteria > Actinomycetota > Glutamicibacter)
Derived from the reference map by orthology, which does not show that the pathway is active here.
Class: Metabolism > Biosynthesis of other secondary metabolites

[Reactions]
Daidzin => Daidzein. Daidzin + H2O <=> Daidzein + beta-D-Glucose (R13051, EC 3.2.1.21). Catalysed by beta-glucosidase: XH9_06340.
Genistin => Genistein. Genistin + H2O <=> Genistein + beta-D-Glucose (R13052, EC 3.2.1.21). Catalysed by beta-glucosidase: XH9_06340.
Isoquercitrin => Quercetin. Isoquercitrin + H2O <=> Quercetin + beta-D-Glucose (R13065, EC 3.2.1.21). Catalysed by beta-glucosidase: XH9_06340.
Naringenin 7-O-beta-D-glucoside => Naringenin. Naringenin 7-O-beta-D-glucoside + H2O <=> Naringenin + beta-D-Glucose (R13081, EC 3.2.1.21). Catalysed by beta-glucosidase: XH9_06340.
